FMN biosynthesis in Pachyramphus minor

Class: Cofactor biosynthesis. Proteins placed by automatic annotation (unreviewed entries).

Sub-pathway: FMN from riboflavin (ATP route)
Step 1 of 1: riboflavin kinase (EC 2.7.1.26). Genes: Rfk (PACMIN_R03680, A0A7K5D2P9)
  riboflavin + ATP = FMN + ADP + H(+) [RHEA:14357]
